One subsystem of EMBL GEMs Hirschia baltica ATCC 49814, a genome-scale metabolic model of Hirschia baltica ATCC 49814: 14 reactions and 17 genes.
The model file names no subsystems; reactions are grouped by the subsystem or pathway that their identifiers have in BiGG, VMH, KEGG or MetaCyc, so a group may be only a fragment of its pathway.

reaction | equation | compartment | EC | gene rule | PMID
Glycerol-3-phosphate dehydrogenase (ubiquinone-8) | Glycerol 3-phosphate + Ubiquinone-8 -> Dihydroxyacetone phosphate + Ubiquinol-8 | cytosol | - | WP_015828644.1 | -
Glucose dehydrogenase (ubiquinone-8 as acceptor) (periplasm) | Ubiquinone-8 [cytosol] + D-Glucose [periplasm] + H2O [periplasm] -> Ubiquinol-8 [cytosol] + D-Gluconate [periplasm] + H+ [periplasm] | several | - | WP_015827832.1 | -
L-Lactate dehydrogenase (ubiquinone) | L-Lactate + Ubiquinone-8 -> Pyruvate + Ubiquinol-8 | cytosol | 1.1.2.3 | WP_015828503.1 or WP_015828583.1 | -
L-Lactate dehydrogenase (menaquinone) | L-Lactate + Menaquinone 8 -> Menaquinol 8 + Pyruvate | cytosol | 1.1.2.3 | WP_015828503.1 or WP_015828583.1 | -
NADPH Quinone Reductase (Ubiquinone-8) | H+ + NADPH + Ubiquinone-8 -> NADP+ + Ubiquinol-8 | cytosol | - | WP_015826400.1 or WP_015826439.1 or WP_015828668.1 | -
NADPH Quinone Reductase (Menaquinone-8) | H+ + Menaquinone 8 + NADPH -> Menaquinol 8 + NADP+ | cytosol | - | WP_015826400.1 or WP_015826439.1 | -
NADPH Quinone Reductase (2-Demethylmenaquinone-8) | 2-Demethylmenaquinone 8 + H+ + NADPH -> 2-Demethylmenaquinol 8 + NADP+ | cytosol | - | WP_015826400.1 or WP_015826439.1 | -
NAD transhydrogenase | NAD+ + NADPH -> NADH + NADP+ | cytosol | 1.6.1.3 | WP_015828764.1 and WP_015828766.1 | -
QRr | H+ + NADPH + Ubiquinone -> NADP+ + Ubiquinol | cytosol | - | WP_015828786.1 | -
NAD(P) transhydrogenase | NADH [cytosol] + NADP+ [cytosol] + 2 H+ [extracellular space] -> 2 H+ [cytosol] + NAD+ [cytosol] + NADPH [cytosol] | several | 1.6.1.1 | WP_015828764.1 and WP_015828766.1 | -
NAD(P) transhydrogenase (periplasm) | NADH [cytosol] + NADP+ [cytosol] + 2 H+ [periplasm] -> 2 H+ [cytosol] + NAD+ [cytosol] + NADPH [cytosol] | several | 1.6.1.1 | WP_015828764.1 and WP_015828766.1 | -
Thioredoxin reductase (NADPH) | H+ + NADPH + Oxidized thioredoxin -> NADP+ + Reduced thioredoxin | cytosol | 1.8.1.9 | WP_012777957.1 or WP_015826947.1 or (WP_015826947.1 and WP_015828171.1) | -
CYO1a | 2 H+ [cytosol] + 2 Ferricytochrome c [cytosol] + Ubiquinol [cytosol] -> 2 H+ [extracellular space] + 2 Ferrocytochrome c C42H53FeN8O6S2 [cytosol] + Ubiquinone [cytosol] | several | - | - | -
CYO1b | 0.5 O2 + 2 Ferrocytochrome c C42H53FeN8O6S2 -> H2O + 2 Ferricytochrome c | cytosol | - | WP_015826867.1 and WP_015826871.1 and WP_015826872.1 and WP_049763190.1 | -

Genes: WP_015826867.1, WP_015826871.1, WP_015826872.1, WP_049763190.1, WP_015828644.1, WP_015827832.1, WP_015828503.1, WP_015828583.1, WP_015826400.1, WP_015826439.1, WP_015828668.1, WP_015828764.1, WP_015828766.1, WP_015828786.1, WP_012777957.1, WP_015826947.1, WP_015828171.1

Subsystem: Oxidative Phosphorylation